A KEGG organism pathway
Organism: Streptomyces cyaneochromogenes (Prokaryotes > Bacteria > Actinomycetota > Streptomyces)
Derived from the reference map by orthology, which does not show that the pathway is active here.

Reaction sequence 1
1) L-Glutamate => 4-Aminobutanoate. L-Glutamate <=> 4-Aminobutanoate + CO2 (R00261, EC 4.1.1.15). Catalysed by glutamate decarboxylase: EJ357_26015.
2) 4-Aminobutanoate <=> Succinate semialdehyde. 4-Aminobutanoate + 2-Oxoglutarate <=> Succinate semialdehyde + L-Glutamate (R01648, EC 2.6.1.19). Catalysed by 4-aminobutyrate aminotransferase: EJ357_38315, EJ357_45665; 4-aminobutyrate aminotransferase / (S)-3-amino-2-methylpropionate transaminase / 5-aminovalerate transaminase: gabT (EJ357_33345).
3) Succinate semialdehyde => Succinate. Succinate semialdehyde + NAD+ + H2O <=> Succinate + NADH + H+ (R00713, EC 1.2.1.16). Catalysed by succinate-semialdehyde dehydrogenase / glutarate-semialdehyde dehydrogenase: EJ357_06540, EJ357_28200, EJ357_45675. Alternatively: Succinate semialdehyde + NADP+ + H2O <=> Succinate + NADPH + H+ (R00714, EC 1.2.1.16, 1.2.1.79). Catalysed by succinate-semialdehyde dehydrogenase / glutarate-semialdehyde dehydrogenase: EJ357_06540, EJ357_28200, EJ357_45675.

Further reactions
L-Glutamate <=> Ammonia + 2-Oxoglutarate. L-Glutamate + NAD+ + H2O <=> 2-Oxoglutarate + Ammonia + NADH + H+ (R00243, EC 1.4.1.2, 1.4.1.3). Catalysed by glutamate dehydrogenase (NAD(P)+): EJ357_40645; glutamate dehydrogenase: EJ357_18045.
L-Glutamate <=> Ammonia + 2-Oxoglutarate. L-Glutamate + NADP+ + H2O <=> 2-Oxoglutarate + Ammonia + NADPH + H+ (R00248, EC 1.4.1.13, 1.4.1.3). Catalysed by glutamate dehydrogenase (NAD(P)+): EJ357_40645; glutamate synthase (NADPH) large chain: EJ357_11925; glutamate synthase (NADPH) small chain: EJ357_11460, EJ357_11920.
L-Glutamine + 2-Oxoglutarate => L-Glutamate. 2 L-Glutamate + NADP+ <=> L-Glutamine + 2-Oxoglutarate + NADPH + H+ (R00114, EC 1.4.1.13). Catalysed by glutamate synthase (NADPH) large chain: EJ357_11925; glutamate synthase (NADPH) small chain: EJ357_11460, EJ357_11920.
L-Glutamate => L-Glutamine. ATP + L-Glutamate + Ammonia <=> ADP + Orthophosphate + L-Glutamine (R00253, EC 6.3.1.2). Catalysed by glutamine synthetase: EJ357_08930, glnA (EJ357_12920), EJ357_12975, glnA (EJ357_13110), EJ357_37700, EJ357_40795.
L-Glutamine => Ammonia + L-Glutamate. L-Glutamine + H2O <=> L-Glutamate + Ammonia (R00256, EC 3.5.1.2, 6.3.5.5). Catalysed by glutaminase: EJ357_43120; carbamoyl-phosphate synthase large subunit: EJ357_08195; carbamoyl-phosphate synthase small subunit: EJ357_08200; phosphoribosylformylglycinamidine synthase subunit PurQ / glutaminase: purQ (EJ357_21940).
L-Glutamine => Carbamoyl phosphate. 2 ATP + L-Glutamine + HCO3- + H2O <=> 2 ADP + Orthophosphate + L-Glutamate + Carbamoyl phosphate (R00575, EC 6.3.5.5). Catalysed by carbamoyl-phosphate synthase large subunit: EJ357_08195; carbamoyl-phosphate synthase small subunit: EJ357_08200.
L-Glutamine => D-Glucosamine 6-phosphate. L-Glutamine + D-Fructose 6-phosphate <=> L-Glutamate + D-Glucosamine 6-phosphate (R00768, EC 2.6.1.16). Catalysed by glutamine---fructose-6-phosphate transaminase (isomerizing): glmS (EJ357_16840), glmS (EJ357_27930), EJ357_30915.
L-Glutamine => 5-Phosphoribosylamine. 5-Phosphoribosylamine + Diphosphate + L-Glutamate <=> L-Glutamine + 5-Phospho-alpha-D-ribose 1-diphosphate + H2O (R01072, EC 2.4.2.14). Catalysed by amidophosphoribosyltransferase: EJ357_21875.
(S)-1-Pyrroline-5-carboxylate <=> L-Glutamate. (S)-1-Pyrroline-5-carboxylate + NAD+ + 2 H2O <=> L-Glutamate + NADH + H+ (R00707, EC 1.2.1.88). Catalysed by 1-pyrroline-5-carboxylate dehydrogenase: pruA (EJ357_32520).
(S)-1-Pyrroline-5-carboxylate <=> L-Glutamate. (S)-1-Pyrroline-5-carboxylate + NADP+ + 2 H2O <=> L-Glutamate + NADPH + H+ (R00708, EC 1.2.1.88). Catalysed by 1-pyrroline-5-carboxylate dehydrogenase: pruA.
L-Alanine <=> Pyruvate. L-Alanine + 2-Oxoglutarate <=> Pyruvate + L-Glutamate (R00258, EC 2.6.1.2). Catalysed by alanine-synthesizing transaminase: EJ357_29450, EJ357_37595.
Pyruvate => L-Alanine. L-Alanine + NAD+ + H2O <=> Pyruvate + Ammonia + NADH + H+ (R00396, EC 1.4.1.1). Catalysed by alanine dehydrogenase: ald (EJ357_10120).
L-Aspartate <=> Oxaloacetate. L-Aspartate + 2-Oxoglutarate <=> Oxaloacetate + L-Glutamate (R00355, EC 2.6.1.1). Catalysed by aspartate aminotransferase: EJ357_27525.
L-Aspartate => Oxaloacetate. L-Aspartate + H2O + Oxygen <=> Oxaloacetate + Ammonia + Hydrogen peroxide (R00357, EC 1.4.3.16). Catalysed by L-aspartate oxidase: EJ357_26175.
L-Aspartate => Fumarate. L-Aspartate <=> Fumarate + Ammonia (R00490, EC 4.3.1.1). Catalysed by aspartate ammonia-lyase: aspA (EJ357_43115), aspA (EJ357_45755).
L-Aspartate <=> L-Asparagine. ATP + L-Aspartate + L-Glutamine + H2O <=> AMP + Diphosphate + L-Asparagine + L-Glutamate (R00578, EC 6.3.5.4). Catalysed by asparagine synthase (glutamine-hydrolysing): EJ357_00250, asnB (EJ357_05740), EJ357_15610, asnB (EJ357_37130), EJ357_37175, EJ357_47680.
L-Aspartate => N6-(1,2-Dicarboxyethyl)-AMP. GTP + IMP + L-Aspartate <=> GDP + Orthophosphate + N6-(1,2-Dicarboxyethyl)-AMP (R01135, EC 6.3.4.4). Catalysed by adenylosuccinate synthase: EJ357_25390.
N6-(1,2-Dicarboxyethyl)-AMP => Fumarate. N6-(1,2-Dicarboxyethyl)-AMP <=> Fumarate + AMP (R01083, EC 4.3.2.2). Catalysed by adenylosuccinate lyase: EJ357_06835.
L-Aspartate => N-Carbamoyl-L-aspartate. Carbamoyl phosphate + L-Aspartate <=> Orthophosphate + N-Carbamoyl-L-aspartate (R01397, EC 2.1.3.2). Catalysed by aspartate carbamoyltransferase catalytic subunit: EJ357_08215.
L-Aspartate => N-(L-Arginino)succinate. ATP + L-Citrulline + L-Aspartate <=> AMP + Diphosphate + N-(L-Arginino)succinate (R01954, EC 6.3.4.5). Catalysed by argininosuccinate synthase: EJ357_35505.
N-(L-Arginino)succinate => Fumarate. N-(L-Arginino)succinate <=> Fumarate + L-Arginine (R01086, EC 4.3.2.1). Catalysed by argininosuccinate lyase: argH (EJ357_01030), argH (EJ357_08700).

The pathway described above: Alanine, aspartate and glutamate metabolism - Streptomyces cyaneochromogenes
KEGG pathway scya00250
Class: Metabolism > Amino acid metabolism

Modules complete in this genome
GABA (gamma-Aminobutyrate) shunt (M00027)
